Protein biosynthesis > mRNA quality control > NMD Nonsense-Mediated Decay > effector protein (SMG7)
Populus trichocarpa, MapMan bin assignment (PLAZA 5.0)

Identifier: 17.3.2.6
Parent bin: Protein biosynthesis > mRNA quality control > NMD Nonsense-Mediated Decay

Genes assigned to this bin (2):
- LOC7479669 (nonsense-mediated mRNA decay factor SMG7)
- LOC7480120 (nonsense-mediated mRNA decay factor SMG7)
